L-phenylalanine biosynthesis in Sphingobium vermicomposti

Class: Amino-acid biosynthesis. Proteins placed by automatic annotation (unreviewed entries).

Sub-pathway: phenylpyruvate from prephenate
Step 1 of 1: prephenate dehydratase (EC 4.2.1.51). Genes: FHS54_002320 (A0A846M9A8)
  prephenate + H(+) = 3-phenylpyruvate + CO2 + H2O [RHEA:21648]
